One subsystem of Path2Models BMID000000142254, a genome-scale metabolic model of Leishmania donovani: 13 reactions and 10 genes.
The model assigns no subsystems; reactions are grouped by the KEGG pathway of their KEGG reaction, so a group may be only a fragment of its pathway. Arrows are two-way because the pipeline did not curate directions.

reaction | equation | compartment | EC | gene rule | PMID
D-fructose-1,6-bisphosphate D-glyceraldehyde-3-phosphate-lyase (glycerone-phosphate-forming) | D-fructofuranose 1,6-bisphosphate(4-) ⇌ D-glyceraldehyde 3-phosphate + glycerone phosphate | intracellular | 4.1.2.13 | LDBPK_361320 | -
D-glyceraldehyde-3-phosphate aldose-ketose-isomerase | glycerone phosphate ⇌ D-glyceraldehyde 3-phosphate | intracellular | 5.3.1.1 | LDBPK_240870 | -
D-Fructose 1-phosphate D-glyceraldehyde-3-phosphate-lyase | D-glyceraldehyde + glycerone phosphate ⇌ D-fructofuranose 1-phosphate(2-) | intracellular | 4.1.2.13 | LDBPK_361320 | -
ATP:D-fructose-6-phosphate 1-phosphotransferase | H(+) + D-fructofuranose 1,6-bisphosphate(4-) + ADP ⇌ ATP + beta-D-fructofuranose 6-phosphate(2-) | intracellular | 2.7.1.11 | LDBPK_292620 or LDBPK_041170 | -
D-Fructose-1,6-bisphosphate 1-phosphohydrolase | H2O + D-fructofuranose 1,6-bisphosphate(4-) ⇌ beta-D-fructofuranose 6-phosphate(2-) + phosphate | intracellular | 3.1.3.11 | LDBPK_041170 or LDBPK_292620 | -
ATP:D-fructose 6-phosphotransferase | H(+) + ADP + beta-D-fructofuranose 6-phosphate(2-) ⇌ beta-D-fructofuranose + ATP | intracellular | 2.7.1.1, 2.7.1.4 | LDBPK_210300 | -
beta-D-fructose-2,6-bisphosphate 2-phosphohydrolase | H2O + beta-D-fructofuranose 2,6-bisphosphate(4-) ⇌ beta-D-fructofuranose 6-phosphate(2-) + phosphate | intracellular | 3.1.3.25, 3.1.3.46 | LDBPK_260300 or LDBPK_360160 | -
D-mannose-6-phosphate aldose-ketose-isomerase | beta-D-fructofuranose 6-phosphate(2-) ⇌ D-mannopyranose 6-phosphate(2-) | intracellular | 5.3.1.8 | LDBPK_321660 | -
ATP:D-mannose 6-phosphotransferase | H(+) + D-mannopyranose 6-phosphate(2-) + ADP ⇌ D-mannopyranose + ATP | intracellular | 2.7.1.1, 2.7.1.7 | LDBPK_210300 | -
Protein-N(pai)-phosphohistidine:sugar N(pai)-phosphotransferase | 2 H(+) + D-mannopyranose 6-phosphate(2-) + Protein histidine ⇌ D-mannopyranose + Protein N(pi)-phospho-L-histidine | intracellular | 2.7.1.69 | LDBPK_210300 | -
ATP:6-deoxy-L-galactose 1-phosphotransferase | H(+) + beta-L-fucose 1-phosphate(2-) + ADP ⇌ ATP + L-fucose | intracellular | 2.7.1.52 | LDBPK_160450 | -
GTP:alpha-D-mannose-1-phosphate guanylyltransferase | H(+) + GTP + alpha-D-mannose 1-phosphate(2-) ⇌ diphosphate(3-) + GDP-alpha-D-mannose | intracellular | 2.7.7.13 | LDBPK_230120 | -
GDP:D-mannose-1-phosphate guanylyltransferase | H(+) + GDP-alpha-D-mannose + phosphate ⇌ H(+) + GDP(2-) + alpha-D-mannose 1-phosphate(2-) | intracellular | 2.7.7.22 | LDBPK_230120 | -

Subsystem: Fructose and mannose metabolism